Ubiquinone and other terpenoid-quinone biosynthesis - Drosophila melanogaster (fruit fly)
KEGG pathway dme00130
Organism: Drosophila melanogaster (fruit fly) (Eukaryotes > Animals > Insects > Diptera)
The steps and any description are KEGG's general ones. This genome's genes are matched to them by orthology.
Class: Metabolism > Metabolism of cofactors and vitamins

Ubiquinone (UQ), also called coenzyme Q, and plastoquinone (PQ) are electron carriers in oxidative phosphorylation and photosynthesis, respectively. The quinoid nucleus of ubiquinone is derived from the shikimate pathway; 4-hydroxybenzoate is directly formed from chorismate in bacteria, while it can be formed from either chorismate or tyrosine in yeast. The following biosynthesis of terpenoid moiety involves reactions of prenylation, decarboxylation, and three hydroxylations alternating with three methylations. The order of these reactions are somewhat different between bacteria and yeast. Phylloquinone (vitamin K1), menaquinone (vitamin K2), and tocopherol (vitamin E) are fat-soluble vitamins. Phylloquinone is a compound present in all photosynthetic plants serving as a cofactor for photosystem I-mediated electron transport. Menaquinone is an obligatory component of the electron-transfer pathway in bacteria.

## Ubiquinone biosynthesis, eukaryotes, 4-hydroxybenzoate + polyprenyl-PP => ubiquinone (module M00128, complete in this genome)
Step 1: 4-Hydroxybenzoate + all-trans-Polyprenyl diphosphate => 4-Hydroxy-3-polyprenylbenzoate. all-trans-Polyprenyl diphosphate + 4-Hydroxybenzoate <=> 4-Hydroxy-3-polyprenylbenzoate + Diphosphate (R05000, EC 2.5.1.39). Catalysed by 4-hydroxybenzoate polyprenyltransferase: Coq2 (Dmel_CG9613).
Step 2: 4-Hydroxy-3-polyprenylbenzoate => 3,4-Dihydroxy-5-polyprenylbenzoate. 4-Hydroxy-3-polyprenylbenzoate + 2 Reduced [2Fe-2S] ferredoxin + Oxygen + 2 H+ <=> 3,4-Dihydroxy-5-polyprenylbenzoate + 2 Oxidized [2Fe-2S] ferredoxin + H2O (R08770, EC 1.14.15.45). Catalysed by 4-hydroxy-3-polyprenylbenzoate 5-hydroxylase / 2-methoxy-6-polyprenylphenol 4-hydroxylase: Coq6 (Dmel_CG7277).
Step 3: 3,4-Dihydroxy-5-polyprenylbenzoate => 3-Methoxy-4-hydroxy-5-polyprenylbenzoate. 3,4-Dihydroxy-5-polyprenylbenzoate + S-Adenosyl-L-methionine <=> 3-Methoxy-4-hydroxy-5-polyprenylbenzoate + S-Adenosyl-L-homocysteine (R08771, EC 2.1.1.114). Catalysed by polyprenyldihydroxybenzoate methyltransferase / 3-demethylubiquinol 3-O-methyltransferase: Coq3 (Dmel_CG9249).
Step 4: 3-Methoxy-4-hydroxy-5-polyprenylbenzoate => 2-Polyprenyl-6-methoxyphenol. 3-Methoxy-4-hydroxy-5-polyprenylbenzoate <=> 2-Polyprenyl-6-methoxyphenol + CO2 (R08772, EC 4.1.1.130). Catalysed by 4-hydroxy-3-methoxy-5-polyprenylbenzoate decarboxylase: Coq4 (Dmel_CG32174).
Step 5: 2-Polyprenyl-6-methoxyphenol => 2-Methoxy-6-all-trans-polyprenyl-1,4-benzoquinol. 2-Polyprenyl-6-methoxyphenol + 2 Reduced [2Fe-2S] ferredoxin + Oxygen + 2 H+ <=> 2-Methoxy-6-all-trans-polyprenyl-1,4-benzoquinol + 2 Oxidized [2Fe-2S] ferredoxin + H2O (R13426, EC 1.14.15.46). Catalysed by 4-hydroxy-3-polyprenylbenzoate 5-hydroxylase / 2-methoxy-6-polyprenylphenol 4-hydroxylase: Coq6.
Step 6: 2-Methoxy-6-all-trans-polyprenyl-1,4-benzoquinol => 5-Methoxy-2-methyl-3-(all-trans-polyprenyl)benzene-1,4-diol. S-Adenosyl-L-methionine + 2-Methoxy-6-all-trans-polyprenyl-1,4-benzoquinol <=> S-Adenosyl-L-homocysteine + 5-Methoxy-2-methyl-3-(all-trans-polyprenyl)benzene-1,4-diol (R09737, EC 2.1.1.201). Catalysed by 2-methoxy-6-polyprenyl-1,4-benzoquinol methylase: Coq5 (Dmel_CG2453).
Step 7: 5-Methoxy-2-methyl-3-(all-trans-polyprenyl)benzene-1,4-diol <=> 2-Polyprenyl-3-methyl-6-methoxy-1,4-benzoquinone. Reaction R13456. No gene is listed for this step.
Step 8: 2-Polyprenyl-3-methyl-6-methoxy-1,4-benzoquinone => 2-Polyprenyl-3-methyl-5-hydroxy-6-methoxy-1,4-benzoquinone. 2-Polyprenyl-3-methyl-6-methoxy-1,4-benzoquinone + NADH + Oxygen <=> 2-Polyprenyl-3-methyl-5-hydroxy-6-methoxy-1,4-benzoquinone + NAD+ + H2O (R13408, EC 1.14.13.253). Catalysed by 3-demethoxyubiquinone 3-hydroxylase (NADH): Coq7 (Dmel_CG14437).
Step 9: 2-Polyprenyl-3-methyl-5-hydroxy-6-methoxy-1,4-benzoquinone <=> Ubiquinone. 2-Polyprenyl-3-methyl-5-hydroxy-6-methoxy-1,4-benzoquinone + S-Adenosyl-L-methionine <=> Ubiquinone + S-Adenosyl-L-homocysteine (R08781, EC 2.1.1.64). Catalysed by polyprenyldihydroxybenzoate methyltransferase / 3-demethylubiquinol 3-O-methyltransferase: Coq3.

## Further reactions
  5-Methoxy-2-methyl-3-(all-trans-polyprenyl)benzene-1,4-diol => 3-Demethylubiquinol. 5-Methoxy-2-methyl-3-(all-trans-polyprenyl)benzene-1,4-diol + Reduced acceptor + Oxygen <=> 3-Demethylubiquinol + Acceptor + H2O (R12067, EC 1.14.99.60). Catalysed by 3-demethoxyubiquinol 3-hydroxylase: Coq7.
  Phylloquinol => Vitamin K1 epoxide. Gla protein + Vitamin K1 epoxide + H2O <=> Gla protein precursor + Phylloquinol + CO2 + Oxygen (R05144, EC 4.1.1.90). Catalysed by vitamin K-dependent gamma-carboxylase: GC (Dmel_CG13927).
  Vitamin K1 epoxide => Phylloquinone. Phylloquinone + Oxidized dithiothreitol + H2O <=> Vitamin K1 epoxide + Dithiothreitol (R03511, EC 1.17.4.4). Catalysed by vitamin-K-epoxide reductase (warfarin-sensitive): Vkor (Dmel_CG33544).
  Links 2-Polyprenyl-3-methyl-6-methoxy-1,4-benzoquinone and 2-Polyprenyl-3-methyl-5-hydroxy-6-methoxy-1,4-benzoquinone. 2-Polyprenyl-3-methyl-6-methoxy-1,4-benzoquinone + Reduced acceptor + Oxygen <=> 2-Polyprenyl-3-methyl-5-hydroxy-6-methoxy-1,4-benzoquinone + Acceptor + H2O (R08775, EC 1.14.13.-). Catalysed by 3-demethoxyubiquinol 3-hydroxylase: Coq7.
  Menaquinol => 2,3-Epoxymenaquinone. 2,3-Epoxymenaquinone + Gla protein + H2O <=> Menaquinol + Gla protein precursor + CO2 + Oxygen (R09991, EC 4.1.1.90). Catalysed by vitamin K-dependent gamma-carboxylase: GC.
  2,3-Epoxymenaquinone => Menaquinone. 2,3-Epoxymenaquinone + Dithiothreitol <=> Menaquinone + Oxidized dithiothreitol + H2O (R09992, EC 1.17.4.4). Catalysed by vitamin-K-epoxide reductase (warfarin-sensitive): Vkor.
  L-Tyrosine => 3-(4-Hydroxyphenyl)pyruvate. L-Tyrosine + 2-Oxoglutarate <=> 3-(4-Hydroxyphenyl)pyruvate + L-Glutamate (R00734, EC 2.6.1.5). Catalysed by tyrosine aminotransferase: Tat (Dmel_CG1461).
  3-(4-Hydroxyphenyl)pyruvate => Homogentisate. 3-(4-Hydroxyphenyl)pyruvate + Oxygen <=> Homogentisate + CO2 (R02521, EC 1.13.11.27). Catalysed by 4-hydroxyphenylpyruvate dioxygenase: Hpd (Dmel_CG11796).
  4-Coumarate => p-Coumaroyl-CoA. ATP + 4-Coumarate + CoA <=> AMP + Diphosphate + p-Coumaroyl-CoA (R01616, EC 6.2.1.12). Catalysed by 4-coumarate--CoA ligase: pdgy (Dmel_CG9009).
  2-Hexaprenyl-3-methyl-5-hydroxy-6-methoxy-1,4-benzoquinone => Ubiquinone. 2-Hexaprenyl-3-methyl-5-hydroxy-6-methoxy-1,4-benzoquinone + S-Adenosyl-L-methionine <=> Ubiquinone-6 + S-Adenosyl-L-homocysteine (R02175, EC 2.1.1.64). Catalysed by polyprenyldihydroxybenzoate methyltransferase / 3-demethylubiquinol 3-O-methyltransferase: Coq3.
  S-Adenosyl-L-methionine + 3-Demethylubiquinone-9 <=> S-Adenosyl-L-homocysteine + Ubiquinone-9 (R07235, EC 2.1.1.64). Catalysed by polyprenyldihydroxybenzoate methyltransferase / 3-demethylubiquinol 3-O-methyltransferase: Coq3.
  2-Polyprenyl-6-methoxyphenol + Oxygen <=> 2-Polyprenyl-6-methoxy-1,4-benzoquinone + H2O (R08773, EC 1.14.13.-). Catalysed by 4-hydroxy-3-polyprenylbenzoate 5-hydroxylase / 2-methoxy-6-polyprenylphenol 4-hydroxylase: Coq6.
  2-Polyprenyl-6-methoxy-1,4-benzoquinone + S-Adenosyl-L-methionine <=> 2-Polyprenyl-3-methyl-6-methoxy-1,4-benzoquinone + S-Adenosyl-L-homocysteine (R08774). Catalysed by 2-methoxy-6-polyprenyl-1,4-benzoquinol methylase: Coq5.

## Compounds on the reference map, across all species
L-Tyrosine; 4-Hydroxybenzoate; p-Coumaroyl-CoA; Chorismate; Geranyl diphosphate; Geranylgeranyl diphosphate; Ubiquinol; Ubiquinone; trans-Cinnamate; Homogentisate; 4-Coumarate; Menaquinone; Isochorismate; 3-(4-Hydroxyphenyl)pyruvate; Phylloquinone; alpha-Tocopherol; gamma-Tocopherol; 2-Succinylbenzoate; 4-Hydroxybenzoyl-CoA; 2-Succinylbenzoyl-CoA; Phylloquinol; 1,4-Dihydroxy-2-naphthoate; (R)-3-(4-Hydroxyphenyl)lactate; 4-(beta-D-Glucosyloxy)benzoate; all-trans-Nonaprenyl diphosphate; Phytyl diphosphate; 2-Polyprenylphenol; (1R,6R)-6-Hydroxy-2-succinylcyclohexa-2,4-diene-1-carboxylate; Menaquinol; all-trans-Polyprenyl diphosphate; 4-Hydroxy-3-polyprenylbenzoate; Vitamin K1 epoxide; Spirodilactone; Geranylhydroquinone; 2-Phytyl-1,4-naphthoquinone; delta-Tocopherol; beta-Tocopherol; alpha-Tocotrienol; beta-Tocotrienol; gamma-Tocotrienol; delta-Tocotrienol; 1,4-Dihydroxy-2-naphthoyl-CoA; 2-Methyl-6-phytylquinol; 2,3-Dimethyl-5-phytylquinol; 2-Succinyl-5-enolpyruvyl-6-hydroxy-3-cyclohexene-1-carboxylate; Plastoquinol-9; Futalosine; Dehypoxanthine futalosine; Cyclic dehypoxanthine futalosine; 1,4-Dihydroxy-6-naphthoate; Shikonin; 2-Polyprenyl-6-hydroxyphenol; 2-Polyprenyl-6-methoxyphenol; 3,4-Dihydroxy-5-polyprenylbenzoate; 3-Methoxy-4-hydroxy-5-polyprenylbenzoate; 2-Polyprenyl-3-methyl-6-methoxy-1,4-benzoquinone; 2-Polyprenyl-3-methyl-5-hydroxy-6-methoxy-1,4-benzoquinone; 2-Methyl-6-solanyl-1,4-benzoquinol; Geranyl-hydroxybenzoate; 3''-Hydroxy-geranylhydroquinone; Deoxyshikonin; Dihydroechinofuran; Dihydroshikonofuran; Demethylmenaquinol; 2-Methoxy-6-all-trans-polyprenyl-1,4-benzoquinol; 5-Methoxy-2-methyl-3-(all-trans-polyprenyl)benzene-1,4-diol; 2,3-Epoxymenaquinone; 6-Geranylgeranyl-2-methylbenzene-1,4-diol; 6-Geranylgeranyl-2,3-dimethylbenzene-1,4-diol; 3-[(1-Carboxyvinyl)oxy]benzoate; 6-Amino-6-deoxyfutalosine; Demethylphylloquinol; 3-Demethylubiquinol; 2-Carboxy-1,4-naphthoquinone

## Modules complete in this genome
  Ubiquinone biosynthesis, eukaryotes, 4-hydroxybenzoate + polyprenyl-PP => ubiquinone (M00128)

## Related pathways
  Oxidative phosphorylation; Phenylalanine, tyrosine and tryptophan biosynthesis; Terpenoid backbone biosynthesis

## References
  Ward MJ et al. A derivative of the menaquinone precursor 1,4-dihydroxy-2-naphthoate is involved in the reductive transformation of carbon tetrachloride by aerobically grown Shewanella oneidensis MR-1. Appl Microbiol Biotechnol 63:571-7 (2004) doi:10.1007/s00253-003-1407-3
  Monzingo AF et al. The X-ray structure of Escherichia coli RraA (MenG), A protein inhibitor of RNA processing. J Mol Biol 332:1015-24 (2003) doi:10.1016/S0022-2836(03)00970-7
  Johnson TW et al. Recruitment of a foreign quinone into the A1 site of photosystem I. In vivo replacement of plastoquinone-9 by media-supplemented naphthoquinones in phylloquinone biosynthetic pathway mutants of Synechocystis sp. PCC 6803. J Biol Chem 276:39512-21 (2001) doi:10.1074/jbc.M104040200
  Wade Johnson T et al. The menD and menE homologs code for 2-succinyl-6-hydroxyl-2,4-cyclohexadiene-1-carboxylate synthase and O-succinylbenzoic acid-CoA synthase in the phylloquinone biosynthetic pathway of Synechocystis sp. PCC 6803. Biochim Biophys Acta 1557:67-76 (2003) doi:10.1016/S0005-2728(02)00396-1
  Gin P et al. The Saccharomyces cerevisiae COQ6 gene encodes a mitochondrial flavin-dependent monooxygenase required for coenzyme Q biosynthesis. J Biol Chem 278:25308-16 (2003) doi:10.1074/jbc.M303234200
  Jiang M et al. Identification and Characterization of (1R,6R)-2-Succinyl-6-hydroxy-2,4-cyclohexadiene-1-carboxylate Synthase in the Menaquinone Biosynthesis of Escherichia coli. Biochemistry 47:3426-34 (2008) doi:10.1021/bi7023755
  Jiang M et al. Menaquinone biosynthesis in Escherichia coli: identification of 2-succinyl-5-enolpyruvyl-6-hydroxy-3-cyclohexene-1-carboxylate as a novel intermediate and re-evaluation of MenD activity. Biochemistry 46:10979-89 (2007) doi:10.1021/bi700810x
  Jiang M et al. Determination of the stereochemistry of 2-succinyl-5-enolpyruvyl-6-hydroxy-3- cyclohexene-1-carboxylate, a key intermediate in menaquinone biosynthesis. Org Lett 9:4765-7 (2007) doi:10.1021/ol702126m
  Hiratsuka T et al. An alternative menaquinone biosynthetic pathway operating in microorganisms. Science 321:1670-3 (2008) doi:10.1126/science.1160446
  Loscher R and Heide L. Biosynthesis of p-Hydroxybenzoate from p-Coumarate and p-Coumaroyl-Coenzyme A in Cell-Free Extracts of Lithospermum erythrorhizon Cell Cultures. Plant Physiol 106:271-279 (1994) doi:10.1104/pp.106.1.271
  Meganathan R. Ubiquinone biosynthesis in microorganisms. FEMS Microbiol Lett 203:131-9 (2001) doi:10.1111/j.1574-6968.2001.tb10831.x
  Cheng Z et al. Highly divergent methyltransferases catalyze a conserved reaction in tocopherol and plastoquinone synthesis in cyanobacteria and photosynthetic eukaryotes. Plant Cell 15:2343-56 (2003) doi:10.1105/tpc.013656
  Sadre R et al. Characterization of homogentisate prenyltransferases involved in plastoquinone-9 and tocochromanol biosynthesis. FEBS Lett 580:5357-62 (2006) doi:10.1016/j.febslet.2006.09.002
  Hofius D and Sonnewald U. Vitamin E biosynthesis: biochemistry meets cell biology. Trends Plant Sci 8:6-8 (2003) doi:10.1016/S1360-1385(02)00002-X
  Kawamukai M. Biosynthesis, bioproduction and novel roles of ubiquinone. J Biosci Bioeng 94:511-7 (2002) doi:10.1016/S1389-1723(02)80188-8
  Tie JK et al. Functional study of the vitamin K cycle in mammalian cells. Blood 117:2967-74 (2011) doi:10.1182/blood-2010-08-304303
  Zhou L et al. The diffusible factor synthase XanB2 is a bifunctional chorismatase that links the shikimate pathway to ubiquinone and xanthomonadins biosynthetic pathways. Mol Microbiol 87:80-93 (2013) doi:10.1111/mmi.12084
